One subsystem of EMBL GEMs Microlunatus soli DSM 21800, a genome-scale metabolic model of Microlunatus soli DSM 21800: 11 reactions and 16 genes.
The model file names no subsystems; reactions are grouped by the subsystem or pathway that their identifiers have in BiGG, VMH, KEGG or MetaCyc, so a group may be only a fragment of its pathway.

reaction | equation | compartment | EC | gene rule | PMID
2-dehydro-3-deoxy-phosphogluconate aldolase | 2-Dehydro-3-deoxy-D-gluconate 6-phosphate -> Glyceraldehyde 3-phosphate + Pyruvate | cytosol | 4.1.2.55 | WP_091520208.1 or WP_091531636.1 | -
Transaldolase | Glyceraldehyde 3-phosphate + Sedoheptulose 7-phosphate <-> D-Erythrose 4-phosphate + D-Fructose 6-phosphate | cytosol | 2.2.1.2 | WP_091520132.1 | -
Sedoheptulose 1,7-bisphosphate D-glyceraldehyde-3-phosphate-lyase | Sedoheptulose 1,7-bisphosphate <-> Dihydroxyacetone phosphate + D-Erythrose 4-phosphate | cytosol | 4.1.2.13 | WP_091527611.1 | -
Transketolase | D-Erythrose 4-phosphate + D-Xylulose 5-phosphate <-> D-Fructose 6-phosphate + Glyceraldehyde 3-phosphate | cytosol | 2.2.1.1 | WP_091520129.1 or (WP_091523570.1 and WP_091533240.1) | -
Transketolase | Alpha-D-Ribose 5-phosphate + D-Xylulose 5-phosphate <-> Glyceraldehyde 3-phosphate + Sedoheptulose 7-phosphate | cytosol | 2.2.1.1 | WP_091520129.1 or (WP_091523570.1 and WP_091533240.1) | -
Beta-D-Glucose-6-phosphate NADP+ 1-oxoreductase | Nicotinamide adenine dinucleotide phosphate + Beta D glucose 6 phosphate -> 6-phospho-D-glucono-1,5-lactone + H+ + Nicotinamide adenine dinucleotide phosphate - reduced | cytosol | 1.1.1.49 | WP_091521066.1 | -
Glucose 6-phosphate dehydrogenase | D-Glucose 6-phosphate + Nicotinamide adenine dinucleotide phosphate <-> 6-phospho-D-glucono-1,5-lactone + H+ + Nicotinamide adenine dinucleotide phosphate - reduced | cytosol | 1.1.1.49 | WP_091520136.1 or WP_091521066.1 or WP_091521234.1 | -
6-phosphogluconolactonase | 6-phospho-D-glucono-1,5-lactone + H2O -> 6-Phospho-D-gluconate + H+ | cytosol | 3.1.1.31 | WP_091520143.1 | -
Phosphogluconate dehydrogenase | 6-Phospho-D-gluconate + Nicotinamide adenine dinucleotide phosphate -> CO2 + Nicotinamide adenine dinucleotide phosphate - reduced + D-Ribulose 5-phosphate | cytosol | 1.1.1.44 | WP_091525714.1 or WP_091526707.1 | -
Ribulose 5-phosphate 3-epimerase | D-Ribulose 5-phosphate <-> D-Xylulose 5-phosphate | cytosol | 5.1.3.1 | WP_091533403.1 | -
Ribose-5-phosphate isomerase | Alpha-D-Ribose 5-phosphate <-> D-Ribulose 5-phosphate | cytosol | 5.3.1.6 | WP_091527507.1 or WP_091531396.1 | -

Genes: WP_091520208.1, WP_091531636.1, WP_091527611.1, WP_091521066.1, WP_091520136.1, WP_091521234.1, WP_091525714.1, WP_091526707.1, WP_091520143.1, WP_091533403.1, WP_091527507.1, WP_091531396.1, WP_091520132.1, WP_091520129.1, WP_091523570.1, WP_091533240.1

Subsystem: Pentose phosphate pathway